A KEGG organism pathway
Organism: Streptomyces griseoviridis (Prokaryotes > Bacteria > Actinomycetota > Streptomyces)
Projected from a reference pathway through KEGG orthologs, so not all of it need apply to this organism.

Reaction sequence 1
1) UDP => dUDP. dUDP + Thioredoxin disulfide + H2O <=> Thioredoxin + UDP (R02018, EC 1.17.4.1). Catalysed by ribonucleoside-diphosphate reductase alpha chain: ELQ87_10720, ELQ87_13250; ribonucleoside-diphosphate reductase beta chain: ELQ87_13255.
2) dUDP <=> dUTP. ATP + dUDP <=> ADP + dUTP (R02331, EC 2.7.4.6). Catalysed by nucleoside-diphosphate kinase: ELQ87_26290.
3) dUTP => dUMP. dUTP + H2O <=> dUMP + Diphosphate (R02100, EC 3.6.1.23). Catalysed by dUTP diphosphatase: ELQ87_10420.
4) dUMP => dTMP. dUMP + 5,10-Methylenetetrahydrofolate <=> Dihydrofolate + dTMP (R02101, EC 2.1.1.45). Catalysed by thymidylate synthase: thyA (ELQ87_18540), ELQ87_25655.
5) dTMP => dTDP. ATP + dTMP <=> ADP + dTDP (R02094, EC 2.7.4.9). Catalysed by dTMP kinase: ELQ87_17620.
6) dTDP <=> dTTP. ATP + dTDP <=> ADP + dTTP (R02093, EC 2.7.4.6). Catalysed by nucleoside-diphosphate kinase: ELQ87_26290.

Reaction sequence 2
1) UMP <=> UDP. ATP + UMP <=> ADP + UDP (R00158, EC 2.7.4.22). Catalysed by uridylate kinase: ELQ87_11505.
2) UDP <=> UTP. ATP + UDP <=> ADP + UTP (R00156, EC 2.7.4.6). Catalysed by nucleoside-diphosphate kinase: ELQ87_26290.
3) UTP => CTP. ATP + UTP + Ammonia <=> ADP + Orthophosphate + CTP (R00571, EC 6.3.4.2). Catalysed by CTP synthase: ELQ87_14035, ELQ87_30735. Alternatively: ATP + UTP + L-Glutamine + H2O <=> ADP + Orthophosphate + CTP + L-Glutamate (R00573, EC 6.3.4.2). Catalysed by CTP synthase: ELQ87_14035, ELQ87_30735.
4) CTP <=> CDP. ATP + CDP <=> ADP + CTP (R00570, EC 2.7.4.6). Catalysed by nucleoside-diphosphate kinase: ELQ87_26290.

Reaction sequence 3
1) ADP => dADP. dADP + Thioredoxin disulfide + H2O <=> Thioredoxin + ADP (R02017, EC 1.17.4.1). Catalysed by ribonucleoside-diphosphate reductase alpha chain: ELQ87_10720, ELQ87_13250; ribonucleoside-diphosphate reductase beta chain: ELQ87_13255.
2) dADP => dATP. ATP + dADP <=> ADP + dATP (R01137, EC 2.7.4.6). Catalysed by nucleoside-diphosphate kinase: ELQ87_26290.
3) New starting compound: GDP => dGDP. dGDP + Thioredoxin disulfide + H2O <=> GDP + Thioredoxin (R02019, EC 1.17.4.1). Catalysed by ribonucleoside-diphosphate reductase alpha chain: ELQ87_10720, ELQ87_13250; ribonucleoside-diphosphate reductase beta chain: ELQ87_13255.
4) dGDP => dGTP. ATP + dGDP <=> ADP + dGTP (R01857, EC 2.7.4.6). Catalysed by nucleoside-diphosphate kinase: ELQ87_26290.
5) New starting compound: CDP => dCDP. dCDP + Thioredoxin disulfide + H2O <=> Thioredoxin + CDP (R02024, EC 1.17.4.1). Catalysed by ribonucleoside-diphosphate reductase alpha chain: ELQ87_10720, ELQ87_13250; ribonucleoside-diphosphate reductase beta chain: ELQ87_13255.
6) dCDP <=> dCTP. ATP + dCDP <=> ADP + dCTP (R02326, EC 2.7.4.6). Catalysed by nucleoside-diphosphate kinase: ELQ87_26290.
7) New starting compound: UDP => dUDP. Reaction R02018 (ELQ87_10720, ELQ87_13250, ELQ87_13255), as in step 1 of reaction sequence 1.
8) dUDP <=> dUTP. Reaction R02331 (ELQ87_26290), as in step 2 of reaction sequence 1.

Reaction sequence 4
1) L-Glutamine => Carbamoyl phosphate. 2 ATP + L-Glutamine + HCO3- + H2O <=> 2 ADP + Orthophosphate + L-Glutamate + Carbamoyl phosphate (R00575, EC 6.3.5.5). Catalysed by carbamoyl-phosphate synthase large subunit: ELQ87_32380; carbamoyl-phosphate synthase small subunit: ELQ87_32375.
2) Carbamoyl phosphate => N-Carbamoyl-L-aspartate. Carbamoyl phosphate + L-Aspartate <=> Orthophosphate + N-Carbamoyl-L-aspartate (R01397, EC 2.1.3.2). Catalysed by aspartate carbamoyltransferase catalytic subunit: ELQ87_32360.
3) N-Carbamoyl-L-aspartate <=> (S)-Dihydroorotate. (S)-Dihydroorotate + H2O <=> N-Carbamoyl-L-aspartate (R01993, EC 3.5.2.3). Catalysed by dihydroorotase: ELQ87_32365.
4) (S)-Dihydroorotate <=> Orotate. (S)-Dihydroorotate + Quinone <=> Orotate + Hydroquinone (R01868, EC 1.3.5.2). Catalysed by dihydroorotate dehydrogenase: ELQ87_32385. Alternatively: (S)-Dihydroorotate + NAD+ <=> Orotate + H+ + NADH (R01869, EC 1.3.1.14). Catalysed by dihydroorotate dehydrogenase (NAD+) catalytic subunit: ELQ87_14015.
5) Orotate + 5-Phospho-alpha-D-ribose 1-diphosphate <=> Orotidine 5'-phosphate. Orotidine 5'-phosphate + Diphosphate <=> Orotate + 5-Phospho-alpha-D-ribose 1-diphosphate (R01870, EC 2.4.2.10). Catalysed by orotate phosphoribosyltransferase: ELQ87_18155.
6) Orotidine 5'-phosphate => UMP. Orotidine 5'-phosphate <=> UMP + CO2 (R00965, EC 4.1.1.23). Catalysed by orotidine-5'-phosphate decarboxylase: pyrF (ELQ87_32390).

Reaction sequence 5 (genes listed for only part of it)
1) Uracil <=> 5,6-Dihydrouracil. Reaction R00978 or R00977. No gene is listed for this step.
2) 5,6-Dihydrouracil <=> 3-Ureidopropionate. 5,6-Dihydrouracil + H2O <=> 3-Ureidopropionate (R02269, EC 3.5.2.2). Catalysed by dihydropyrimidinase: hydA (ELQ87_06860).
3) 3-Ureidopropionate => beta-Alanine. 3-Ureidopropionate + H2O <=> beta-Alanine + CO2 + Ammonia (R00905, EC 3.5.1.6). Catalysed by beta-ureidopropionase: ELQ87_06865, ELQ87_06880; beta-ureidopropionase / N-carbamoyl-L-amino-acid hydrolase: ELQ87_23130.
4) New starting compound: Thymine <=> (R)-5,6-Dihydrothymine. Reaction R01415 or R11026. No gene is listed for this step.
5) (R)-5,6-Dihydrothymine <=> (R)-3-Ureidoisobutyrate. (R)-5,6-Dihydrothymine + H2O <=> (R)-3-Ureidoisobutyrate (R03055, EC 3.5.2.2). Catalysed by dihydropyrimidinase: hydA.
6) (R)-3-Ureidoisobutyrate => (R)-3-Amino-2-methylpropanoate. (R)-3-Ureidoisobutyrate + H2O <=> (R)-3-Amino-2-methylpropanoate + CO2 + Ammonia (R04666, EC 3.5.1.6). Catalysed by beta-ureidopropionase: ELQ87_06865, ELQ87_06880; beta-ureidopropionase / N-carbamoyl-L-amino-acid hydrolase: ELQ87_23130.

Further reactions
Uracil => (Z)-3-Ureidoacrylate peracid. Uracil + Reduced FMN + Oxygen <=> (Z)-3-Ureidoacrylate peracid + FMN (R09936, EC 1.14.99.46). Catalysed by pyrimidine oxygenase: ELQ87_01640.
3-Oxopropanoate => 3-Hydroxypropanoate. 3-Hydroxypropanoate + NADP+ <=> 3-Oxopropanoate + NADPH + H+ (R09289, EC 1.1.1.-). Catalysed by 3-hydroxypropanoate dehydrogenase: ELQ87_14000, ELQ87_14085.
Uracil => UMP. UMP + Diphosphate <=> Uracil + 5-Phospho-alpha-D-ribose 1-diphosphate (R00966, EC 2.4.2.9). Catalysed by uracil phosphoribosyltransferase: ELQ87_09905, ELQ87_19985; pyrimidine operon attenuation protein / uracil phosphoribosyltransferase: pyrR (ELQ87_32355).
UMP => Uridine. UMP + H2O <=> Uridine + Orthophosphate (R00963, EC 3.1.3.5). Catalysed by 5'-nucleotidase: ELQ87_20590; 5'-nucleotidase: ELQ87_24340.
Uracil <=> Pseudouridine 5'-phosphate. Uracil + D-Ribose 5-phosphate <=> Pseudouridine 5'-phosphate + H2O (R01055, EC 4.2.1.70). Catalysed by pseudouridylate synthase: ELQ87_09890, ELQ87_29635.
Uridine <=> Uracil. Uridine + Orthophosphate <=> Uracil + alpha-D-Ribose 1-phosphate (R01876, EC 2.4.2.3). Catalysed by uridine phosphorylase: ELQ87_31365.
dUMP => dUDP. ATP + dUMP <=> ADP + dUDP (R02098, EC 2.7.4.9). Catalysed by dTMP kinase: ELQ87_17620.
dUMP => Deoxyuridine. dUMP + H2O <=> Deoxyuridine + Orthophosphate (R02102, EC 3.1.3.5). Catalysed by 5'-nucleotidase: ELQ87_20590; 5'-nucleotidase: ELQ87_24340.
Deoxyuridine => dUMP. ATP + Deoxyuridine <=> ADP + dUMP (R02099, EC 2.7.1.21). Catalysed by thymidine kinase: ELQ87_10495.
Deoxyuridine <=> Uracil. Deoxyuridine + Orthophosphate <=> Uracil + 2-Deoxy-D-ribose 1-phosphate (R02484, EC 2.4.2.3, 2.4.2.4). Catalysed by uridine phosphorylase: ELQ87_31365; thymidine phosphorylase: ELQ87_14835.
dTMP => Thymidine. dTMP + H2O <=> Thymidine + Orthophosphate (R01569, EC 3.1.3.5). Catalysed by 5'-nucleotidase: ELQ87_20590; 5'-nucleotidase: ELQ87_24340.
Thymidine => dTMP. ATP + Thymidine <=> ADP + dTMP (R01567, EC 2.7.1.21). Catalysed by thymidine kinase: ELQ87_10495.
Thymidine <=> Thymine + 2-Deoxy-D-ribose 1-phosphate. Thymidine + Orthophosphate <=> Thymine + 2-Deoxy-D-ribose 1-phosphate (R01570, EC 2.4.2.4). Catalysed by thymidine phosphorylase: ELQ87_14835.
dTTP => dTMP. dTTP + H2O <=> dTMP + Diphosphate (R11323, EC 3.6.1.-). Catalysed by nucleoside triphosphate pyrophosphatase: ELQ87_14680.
UTP => UMP. UTP + H2O <=> UMP + Diphosphate (R00662, EC 3.6.1.-). Catalysed by nucleoside triphosphate pyrophosphatase: ELQ87_14680.
CTP => CMP. CTP + H2O <=> CMP + Diphosphate (R00515, EC 3.6.1.-). Catalysed by nucleoside triphosphate pyrophosphatase: ELQ87_14680.
Cytosine => Uracil. Cytosine + H2O <=> Uracil + Ammonia (R00974, EC 3.5.4.1). Catalysed by cytosine/creatinine deaminase: ELQ87_16105; cytosine/creatinine deaminase: ELQ87_16715.
CMP => Cytidine. CMP + H2O <=> Cytidine + Orthophosphate (R00511, EC 3.1.3.5). Catalysed by 5'-nucleotidase: ELQ87_20590; 5'-nucleotidase: ELQ87_24340.
CMP <=> CDP. ATP + CMP <=> ADP + CDP (R00512, EC 2.7.4.25). Catalysed by CMP/dCMP kinase: ELQ87_30810.
dCMP => dUMP. dCMP + H2O <=> dUMP + Ammonia (R01663, EC 3.5.4.12). Catalysed by dCMP deaminase: ELQ87_18525.
dCMP => Deoxycytidine. dCMP + H2O <=> Deoxycytidine + Orthophosphate (R01664, EC 3.1.3.5). Catalysed by 5'-nucleotidase: ELQ87_20590; 5'-nucleotidase: ELQ87_24340.
dCMP <=> dCDP. ATP + dCMP <=> ADP + dCDP (R01665, EC 2.7.4.25). Catalysed by CMP/dCMP kinase: ELQ87_30810.
2'-Deoxy-5-hydroxymethylcytidine-5'-diphosphate => 2'-Deoxy-5-hydroxymethylcytidine-5'-triphosphate. 2'-Deoxy-5-hydroxymethylcytidine-5'-diphosphate + ATP <=> 2'-Deoxy-5-hydroxymethylcytidine-5'-triphosphate + ADP (R00139, EC 2.7.4.6). Catalysed by nucleoside-diphosphate kinase: ELQ87_26290.
Deoxycytidine => Deoxyuridine. Deoxycytidine + H2O <=> Deoxyuridine + Ammonia (R02485, EC 3.5.4.5). Catalysed by cytidine deaminase: ELQ87_14840.
Cytidine => Uridine. Cytidine + H2O <=> Uridine + Ammonia (R01878, EC 3.5.4.5). Catalysed by cytidine deaminase: ELQ87_14840.
5-Methylcytosine => Thymine. 5-Methylcytosine + H2O <=> Thymine + Ammonia (R01411, EC 3.5.4.1). Catalysed by cytosine/creatinine deaminase: ELQ87_16105; cytosine/creatinine deaminase: ELQ87_16715.
2',3'-Cyclic UMP => 3'-UMP. 2',3'-Cyclic UMP + H2O <=> 3'-UMP (R03538, EC 3.1.4.16). Catalysed by 2',3'-cyclic-nucleotide 2'-phosphodiesterase / 3'-nucleotidase: ELQ87_29360.
3'-UMP => Uridine. 3'-UMP + H2O <=> Uridine + Orthophosphate (R01877, EC 3.1.3.6). Catalysed by 2',3'-cyclic-nucleotide 2'-phosphodiesterase / 3'-nucleotidase: ELQ87_29360.
2',3'-Cyclic CMP => 3'-CMP. 2',3'-Cyclic CMP + H2O <=> 3'-CMP (R03929, EC 3.1.4.16). Catalysed by 2',3'-cyclic-nucleotide 2'-phosphodiesterase / 3'-nucleotidase: ELQ87_29360.
3'-CMP => Cytidine. 3'-CMP + H2O <=> Cytidine + Orthophosphate (R02370, EC 3.1.3.6). Catalysed by 2',3'-cyclic-nucleotide 2'-phosphodiesterase / 3'-nucleotidase: ELQ87_29360.

Compounds on the reference map, across all species
UDP; DNA; RNA; CMP; CTP; L-Glutamine; UTP; Urea; beta-Alanine; UMP; Uracil; CDP; 5-Phospho-alpha-D-ribose 1-diphosphate; Carbamoyl phosphate; Thymine; Thymidine; 3-Oxopropanoate; dCMP; Orotate; Uridine; (S)-Dihydroorotate; dTDP; dTMP; dUMP; Cytosine; Malonate; 5,6-Dihydrouracil; N-Carbamoyl-L-aspartate; dCTP; dTTP; dUTP; Cytidine; Deoxyuridine; 2-Deoxy-D-ribose 1-phosphate; dCDP; Barbiturate; Deoxycytidine; 3',5'-Cyclic CMP; 3-Hydroxypropanoate; Orotidine 5'-phosphate; Pseudouridine 5'-phosphate; (R)-3-Amino-2-methylpropanoate; dUDP; 3'-UMP; Carbamate; Pseudouridine; Methylmalonate; 2',3'-Cyclic CMP; 2',3'-Cyclic UMP; 5-Methylcytosine; 3-Ureidopropionate; 5-Hydroxymethyldeoxycytidylate; 5-Methylbarbiturate; 3'-CMP; P1,P4-Bis(5'-uridyl) tetraphosphate; 2'-Deoxy-5-hydroxymethylcytidine-5'-diphosphate; 2'-Deoxy-5-hydroxymethylcytidine-5'-triphosphate; 3-Oxo-3-ureidopropanoate; (Z)-3-Ureidoacrylate peracid; (Z)-3-Peroxyaminoacrylate; Aminoacrylate; Ureidoacrylate; 3-Oxo-3-ureidoisobutyrate; (R)-5,6-Dihydrothymine; (R)-3-Ureidoisobutyrate; 3',5'-Cyclic UMP

Name of this pathway: Pyrimidine metabolism - Streptomyces griseoviridis
KEGG pathway sgd00240
Class: Metabolism > Nucleotide metabolism

Modules complete in this genome
Pyrimidine ribonucleotide biosynthesis, UMP => UDP/UTP,CDP/CTP (M00052)
Deoxyribonucleotide biosynthesis, ADP/GDP/CDP/UDP => dATP/dGTP/dCTP/dUTP (M00053)
Pyrimidine deoxyribonucleotide biosynthesis, UDP => dTTP (M00938)

Related pathways
Pentose phosphate pathway; Arginine biosynthesis; Alanine, aspartate and glutamate metabolism; Valine, leucine and isoleucine degradation; beta-Alanine metabolism
